TRNA-queuosine biosynthesis in Legionella oakridgensis ATCC 33761 = DSM 21215

Class: tRNA modification. Proteins placed by automatic annotation (unreviewed entries).

Member: S-adenosylmethionine:tRNA ribosyltransferase-isomerase (EC 2.4.99.17). Genes: queA (Loa_01057, W0B7U6)
  7-aminomethyl-7-carbaguanosine(34) in tRNA + S-adenosyl-L-methionine = epoxyqueuosine(34) in tRNA + adenine + L-methionine + 2 H(+) [RHEA:32155]
Member: epoxyqueuosine reductase (EC 1.17.99.6). Genes: Loa_00486 (W0BBQ1)
  epoxyqueuosine(34) in tRNA + AH2 = queuosine(34) in tRNA + A + H2O [RHEA:32159]
